Pathway: Arginine and proline metabolism - Shewanella baltica OS195
KEGG pathway sbn00330
Organism: Shewanella baltica OS195 (Prokaryotes > Bacteria > other Gammaproteobacteria > Shewanella)
Genes are placed on KEGG's reference pathway by orthology. The organism may not use every step.
Class: Metabolism > Amino acid metabolism

## Proline biosynthesis, glutamate => proline (module M00015, complete in this genome)
1) L-Glutamate => L-Glutamyl 5-phosphate. ATP + L-Glutamate <=> ADP + L-Glutamyl 5-phosphate (R00239, EC 2.7.2.11). Catalysed by glutamate 5-kinase: Sbal195_3542, Sbal195_4424.
2) L-Glutamyl 5-phosphate => L-Glutamate 5-semialdehyde. L-Glutamate 5-semialdehyde + Orthophosphate + NADP+ <=> L-Glutamyl 5-phosphate + NADPH + H+ (R03313, EC 1.2.1.41). Catalysed by glutamate-5-semialdehyde dehydrogenase: Sbal195_3541, Sbal195_4425.
3) L-Glutamate 5-semialdehyde <=> (S)-1-Pyrroline-5-carboxylate. L-Glutamate 5-semialdehyde <=> (S)-1-Pyrroline-5-carboxylate + H2O (R03314). Non-enzymatic.
4) (S)-1-Pyrroline-5-carboxylate <=> L-Proline. L-Proline + NADP+ <=> (S)-1-Pyrroline-5-carboxylate + NADPH + H+ (R01251, EC 1.5.1.2). Catalysed by pyrroline-5-carboxylate reductase: Sbal195_3184.

## Proline degradation, proline => glutamate (module M00970, complete in this genome)
1) L-Proline => (S)-1-Pyrroline-5-carboxylate. L-Proline + Quinone <=> (S)-1-Pyrroline-5-carboxylate + Hydroquinone (R01253, EC 1.5.5.2). Catalysed by RHH-type transcriptional regulator, proline utilization regulon repressor / proline dehydrogenase / delta 1-pyrroline-5-carboxylate dehydrogenase: Sbal195_0913.
2) (S)-1-Pyrroline-5-carboxylate <=> L-Glutamate 5-semialdehyde. L-Glutamate 5-semialdehyde <=> (S)-1-Pyrroline-5-carboxylate + H2O (R03314). Non-enzymatic.
3) L-Glutamate 5-semialdehyde => L-Glutamate. L-Glutamate 5-semialdehyde + NADP+ + H2O <=> L-Glutamate + NADPH + H+ (R13148, EC 1.2.1.88). Catalysed by RHH-type transcriptional regulator, proline utilization regulon repressor / proline dehydrogenase / delta 1-pyrroline-5-carboxylate dehydrogenase: Sbal195_0913.

## Arginine succinyltransferase pathway, arginine => glutamate (module M00879, partly present)
1) L-Arginine => N2-Succinyl-L-arginine. Succinyl-CoA + L-Arginine <=> CoA + N2-Succinyl-L-arginine (R00832, EC 2.3.1.109). Catalysed by arginine N-succinyltransferase: Sbal195_3879.
2) N2-Succinyl-L-arginine => N2-Succinyl-L-ornithine. N2-Succinyl-L-arginine + 2 H2O <=> N2-Succinyl-L-ornithine + CO2 + 2 Ammonia (R04189, EC 3.5.3.23). Catalysed by succinylarginine dihydrolase: Sbal195_2610.
3) N2-Succinyl-L-ornithine => N-Succinyl-L-glutamate 5-semialdehyde. Reaction R04217. No gene is listed for this step.
4) N-Succinyl-L-glutamate 5-semialdehyde => N-Succinyl-L-glutamate. N-Succinyl-L-glutamate 5-semialdehyde + NAD+ + H2O <=> N-Succinyl-L-glutamate + NADH + H+ (R05049, EC 1.2.1.71). Catalysed by succinylglutamic semialdehyde dehydrogenase: Sbal195_3878.
5) N-Succinyl-L-glutamate => L-Glutamate. N-Succinyl-L-glutamate + H2O <=> L-Glutamate + Succinate (R00411, EC 3.5.1.96). Catalysed by succinylglutamate desuccinylase: Sbal195_2198.

## Polyamine biosynthesis, arginine => agmatine => putrescine => spermidine (module M00133, partly present)
1) L-Arginine => Agmatine. L-Arginine <=> Agmatine + CO2 (R00566, EC 4.1.1.19). Catalysed by arginine decarboxylase: Sbal195_1805.
2) Agmatine => Putrescine. Reaction R01157. No gene is listed for this step.
3) New starting compound: S-Adenosyl-L-methionine => S-Adenosylmethioninamine. S-Adenosyl-L-methionine + H+ <=> S-Adenosylmethioninamine + CO2 (R00178, EC 4.1.1.50). Catalysed by S-adenosylmethionine decarboxylase: Sbal195_1806.
4) S-Adenosylmethioninamine + Putrescine => Spermidine. S-Adenosylmethioninamine + Putrescine <=> 5'-Methylthioadenosine + Spermidine (R01920, EC 2.5.1.16). Catalysed by spermidine synthase: Sbal195_0924.

## GABA biosynthesis, prokaryotes, putrescine => GABA (module M00136, partly present)
1) Putrescine => gamma-L-Glutamylputrescine. Reaction R07414. No gene is listed for this step.
2) gamma-L-Glutamylputrescine => gamma-Glutamyl-gamma-aminobutyraldehyde. gamma-L-Glutamylputrescine + H2O + Oxygen <=> gamma-Glutamyl-gamma-aminobutyraldehyde + Ammonia + Hydrogen peroxide (R07415, EC 1.4.3.-). Catalysed by gamma-glutamylputrescine oxidase: Sbal195_1194, Sbal195_1203, Sbal195_2528.
3) gamma-Glutamyl-gamma-aminobutyraldehyde => 4-(L-gamma-Glutamylamino)butanoate. gamma-Glutamyl-gamma-aminobutyraldehyde + NAD+ + H2O <=> 4-(L-gamma-Glutamylamino)butanoate + NADH + H+ (R07417, EC 1.2.1.99). Catalysed by 4-(gamma-glutamylamino)butanal dehydrogenase: Sbal195_1187. Alternatively: gamma-Glutamyl-gamma-aminobutyraldehyde + NADP+ + H2O <=> 4-(L-gamma-Glutamylamino)butanoate + NADPH + H+ (R07418, EC 1.2.1.99). Catalysed by 4-(gamma-glutamylamino)butanal dehydrogenase: Sbal195_1187.
4) 4-(L-gamma-Glutamylamino)butanoate => 4-Aminobutanoate. Reaction R07419. No gene is listed for this step.

## Further reactions
* (S)-1-Pyrroline-5-carboxylate <=> L-Proline. L-Proline + NAD+ <=> (S)-1-Pyrroline-5-carboxylate + NADH + H+ (R01248, EC 1.5.1.2). Catalysed by pyrroline-5-carboxylate reductase: Sbal195_3184.
* L-Ornithine => Putrescine. L-Ornithine <=> Putrescine + CO2 (R00670, EC 4.1.1.17). Catalysed by ornithine decarboxylase: Sbal195_0486, Sbal195_4171.
* 4-Guanidinobutanamide => 4-Guanidinobutanoate. 4-Guanidinobutanamide + H2O <=> 4-Guanidinobutanoate + Ammonia (R03180, EC 3.5.1.4). Catalysed by amidase: Sbal195_3283.
* Agmatine => N-Carbamoylputrescine. Agmatine + H2O <=> N-Carbamoylputrescine + Ammonia (R01416, EC 3.5.3.12). Catalysed by agmatine deiminase: Sbal195_3282.
* Putrescine => N-Acetylputrescine. Acetyl-CoA + Putrescine <=> CoA + N-Acetylputrescine (R01154, EC 2.3.1.57). Catalysed by diamine N-acetyltransferase: Sbal195_3481.
* Creatinine => N-Methylhydantoin. Creatinine + H2O <=> N-Methylhydantoin + Ammonia (R02922, EC 3.5.4.21). Catalysed by cytosine/creatinine deaminase: Sbal195_3229.
* L-Glutamate 5-semialdehyde => L-Glutamate. L-Glutamate 5-semialdehyde + NAD+ + H2O <=> L-Glutamate + NADH + H+ (R00245, EC 1.2.1.88). Catalysed by RHH-type transcriptional regulator, proline utilization regulon repressor / proline dehydrogenase / delta 1-pyrroline-5-carboxylate dehydrogenase: Sbal195_0913.
* (S)-1-Pyrroline-5-carboxylate => L-Glutamate. (S)-1-Pyrroline-5-carboxylate + NAD+ + 2 H2O <=> L-Glutamate + NADH + H+ (R00707, EC 1.2.1.88). Catalysed by RHH-type transcriptional regulator, proline utilization regulon repressor / proline dehydrogenase / delta 1-pyrroline-5-carboxylate dehydrogenase: Sbal195_0913.
* L-1-Pyrroline-3-hydroxy-5-carboxylate => Hydroxyproline. Hydroxyproline + NAD+ <=> L-1-Pyrroline-3-hydroxy-5-carboxylate + NADH + H+ (R03291, EC 1.5.1.2). Catalysed by pyrroline-5-carboxylate reductase: Sbal195_3184.
* L-1-Pyrroline-3-hydroxy-5-carboxylate => Hydroxyproline. Hydroxyproline + NADP+ <=> L-1-Pyrroline-3-hydroxy-5-carboxylate + NADPH + H+ (R03293, EC 1.5.1.2). Catalysed by pyrroline-5-carboxylate reductase: Sbal195_3184.
* L-4-Hydroxyglutamate semialdehyde => L-erythro-4-Hydroxyglutamate. L-erythro-4-Hydroxyglutamate + NADH + H+ <=> L-4-Hydroxyglutamate semialdehyde + NAD+ + H2O (R05051, EC 1.2.1.88). Catalysed by RHH-type transcriptional regulator, proline utilization regulon repressor / proline dehydrogenase / delta 1-pyrroline-5-carboxylate dehydrogenase: Sbal195_0913.
* L-erythro-4-Hydroxyglutamate => (4R)-4-Hydroxy-2-oxoglutarate. L-erythro-4-Hydroxyglutamate + 2-Oxoglutarate <=> (4R)-4-Hydroxy-2-oxoglutarate + L-Glutamate (R05052, EC 2.6.1.1). Catalysed by aspartate aminotransferase: Sbal195_2399.
* L-1-Pyrroline-3-hydroxy-5-carboxylate => L-erythro-4-Hydroxyglutamate. L-1-Pyrroline-3-hydroxy-5-carboxylate + NAD+ + 2 H2O <=> L-erythro-4-Hydroxyglutamate + NADH + H+ (R04444, EC 1.2.1.88). Catalysed by RHH-type transcriptional regulator, proline utilization regulon repressor / proline dehydrogenase / delta 1-pyrroline-5-carboxylate dehydrogenase: Sbal195_0913.
* L-1-Pyrroline-3-hydroxy-5-carboxylate => L-erythro-4-Hydroxyglutamate. L-1-Pyrroline-3-hydroxy-5-carboxylate + NADP+ + 2 H2O <=> L-erythro-4-Hydroxyglutamate + NADPH + H+ (R04445, EC 1.2.1.88). Catalysed by RHH-type transcriptional regulator, proline utilization regulon repressor / proline dehydrogenase / delta 1-pyrroline-5-carboxylate dehydrogenase: Sbal195_0913.
* Peptide => L-Proline. Peptide + H2O <=> L-Proline + Peptide (R00135, EC 3.4.11.5). Catalysed by proline iminopeptidase: Sbal195_0320.

## Modules complete in this genome
* Proline biosynthesis, glutamate => proline (M00015)
* Proline degradation, proline => glutamate (M00970)
